MapMan bin: Chromatin organisation > post-translational histone modification > PRC1 bifunctional histone ubiquitination and methylation reader complex > core components > LHP1-regulatory component ELP1
Species: Lolium perenne
Database: MapMan bin assignment (PLAZA 5.0)
Identifier: 12.3.6.1.5
Parent bin: Chromatin organisation > post-translational histone modification > PRC1 bifunctional histone ubiquitination and methylation reader complex > core components

Genes assigned to this bin (1):
- V3.Lp_chr5_0G10188
